Organism: Mus musculus
Source: Rat Genome Database disease ontology annotations
Evidence codes: ISO sequence orthology

Genes annotated directly (1):
- Scn8a (sodium channel, voltage-gated, type VIII, alpha): ISO from OMIM; ISO from ClinVar PMID:16199547

Disease: Cognitive Impairment with or Without Cerebellar Ataxia
Cognitive impairment with or without cerebellar ataxia is caused by heterozygous mutation in the SCN8A gene on chromosome 12q13. (OMIM)
Identifier: DOID:9008255
Synonyms: CIAT
Parent terms: is a cognitive disorder
